One subsystem of EMBL GEMs Proteiniborus ethanoligenes DSM 21650, a genome-scale metabolic model of Proteiniborus ethanoligenes DSM 21650: 9 reactions and 9 genes.
The model file names no subsystems; reactions are grouped by the subsystem or pathway that their identifiers have in BiGG, VMH, KEGG or MetaCyc, so a group may be only a fragment of its pathway.

- Nicotinamide adenine dinucleotide phosphate + D-Serine <-> 2-Aminomalonate semialdehyde + H+ + Nicotinamide adenine dinucleotide phosphate - reduced in the cytosol. D-serine dehydrogenase, no gene assigned.
- Nicotinamide adenine dinucleotide phosphate + L-Serine <-> 2-Aminomalonate semialdehyde + H+ + Nicotinamide adenine dinucleotide phosphate - reduced in the cytosol. L-serine dehydrogenase (EC 1.1.1.276), no gene assigned.
- ATP + (R)-Glycerate -> D-Glycerate 2-phosphate + ADP + H+ in the cytosol. Glycerate kinase (EC 2.7.1.31), no gene assigned.
- 3-Phospho-D-glycerate + Nicotinamide adenine dinucleotide -> 3-Phosphohydroxypyruvate + H+ + Nicotinamide adenine dinucleotide - reduced in the cytosol. Phosphoglycerate dehydrogenase (EC 1.1.1.95), encoded by WP_091727814.1 or WP_091732428.1.
- 3-Phosphohydroxypyruvate + L-Glutamate -> 2-Oxoglutarate + O-Phospho-L-serine in the cytosol. Phosphoserine transaminase (EC 2.6.1.52), no gene assigned.
- H2O + O-Phospho-L-serine -> Phosphate + L-Serine in the cytosol. Phosphoserine phosphatase (L-serine) (EC 3.1.3.3), encoded by WP_091727690.1.
- L-Serine + 5,6,7,8-Tetrahydrofolate <-> Glycine + H2O + 5,10-Methylenetetrahydrofolate in the cytosol. Glycine hydroxymethyltransferase, reversible (EC 2.1.2.1), encoded by WP_091730818.1.
- Acetyl-CoA + Glycine <-> L-2-Amino-3-oxobutanoate + Coenzyme A in the cytosol. Glycine C-acetyltransferase (EC 2.3.1.37), encoded by WP_091732631.1.
- L-Serine -> Ammonium + Pyruvate in the cytosol. L-serine deaminase (EC 4.3.1.19), encoded by WP_091730369.1 or WP_091731291.1 or (WP_091731324.1 and WP_091731326.1).

Genes: WP_091730818.1, WP_091732631.1, WP_091727814.1, WP_091732428.1, WP_091727690.1, WP_091730369.1, WP_091731291.1, WP_091731324.1, WP_091731326.1

Subsystem: Glycine and Serine Metabolism